Pathway: Drug metabolism - other enzymes - Symphalangus syndactylus (siamang)
KEGG pathway ssyn00983
Organism: Symphalangus syndactylus (siamang) (Eukaryotes > Animals > Mammals > Primates)
Derived from the reference map by orthology, which does not show that the pathway is active here.
Class: Metabolism > Xenobiotics biodegradation and metabolism

[Reactions]
  Capecitabine (JAN/USP/INN) => 5'-Deoxy-5-fluorocytidine. Capecitabine + H2O <=> 5'-Deoxy-5-fluorocytidine + 1-Pentanol + CO2 (R08220, EC 3.1.1.1). Catalysed by carboxylesterase 1: CES1 (129493278), 129493279; carboxylesterase 2: 129492859, CES2 (129492861).
  5'-Deoxy-5-fluorocytidine => Doxifluridine (JP19/INN). 5'-Deoxy-5-fluorocytidine + H2O <=> 5'-Deoxy-5-fluorouridine + Ammonia (R08221, EC 3.5.4.5). Catalysed by cytidine deaminase: CDA (129472130).
  Doxifluridine (JP19/INN) => Fluorouracil (JP19/USP/INN). 5'-Deoxy-5-fluorouridine + Orthophosphate <=> 5-FU + 5-Deoxyribose-1-phosphate (R08222, EC 2.4.2.4). Catalysed by thymidine phosphorylase: TYMP (129467375).
  Fluorouracil (JP19/USP/INN) => 5,6-Dihydro-5-fluorouracil. 5-FU + NADPH + H+ <=> 5,6-Dihydro-5-fluorouracil + NADP+ (R08226, EC 1.3.1.2). Catalysed by dihydropyrimidine dehydrogenase (NADP+): DPYD (134733734).
  5,6-Dihydro-5-fluorouracil => alpha-Fluoro-beta-ureidopropionic acid. 5,6-Dihydro-5-fluorouracil + H2O <=> alpha-Fluoro-beta-ureidopropionic acid (R08227, EC 3.5.2.2). Catalysed by dihydropyrimidinase: DPYS (129485854).
  alpha-Fluoro-beta-ureidopropionic acid => alpha-Fluoro-beta-alanine. alpha-Fluoro-beta-ureidopropionic acid + H2O <=> alpha-Fluoro-beta-alanine + CO2 + Ammonia (R08228, EC 3.5.1.6). Catalysed by beta-ureidopropionase: UPB1 (129467681).
  Fluorouracil (JP19/USP/INN) <=> 5-Fluorouridine. 5-FU + alpha-D-Ribose 1-phosphate <=> 5-Fluorouridine + Orthophosphate (R08229, EC 2.4.2.3). Catalysed by uridine phosphorylase: UPP2 (129489454), UPP1 (129489933).
  5-Fluorouridine => 5-Fluorouridine monophosphate. 5-Fluorouridine + ATP <=> 5-Fluorouridine monophosphate + ADP (R08232, EC 2.7.1.48). Catalysed by uridine kinase: UCKL1 (129474259), UCK1 (129478765), UCK2 (134733981).
  5-Fluorouridine monophosphate => 5-Fluorouridine diphosphate. ATP + 5-Fluorouridine monophosphate <=> ADP + 5-Fluorouridine diphosphate (R11891, EC 2.7.4.14). Catalysed by UMP-CMP kinase: 129457755, CMPK1 (129468839).
  5-Fluorouridine diphosphate => 5-Fluorodeoxyuridine diphosphate. 5-Fluorodeoxyuridine diphosphate + Thioredoxin disulfide + H2O <=> 5-Fluorouridine diphosphate + Thioredoxin (R11893, EC 1.17.4.1). Catalysed by ribonucleoside-diphosphate reductase subunit M1: RRM1 (129484560); ribonucleoside-diphosphate reductase subunit M2: RRM2 (129468591), RRM2B (129486682).
  5-Fluorodeoxyuridine diphosphate => 5-Fluorodeoxyuridine triphosphate. ATP + 5-Fluorodeoxyuridine diphosphate <=> ADP + 5-Fluorodeoxyuridine triphosphate (R11895, EC 2.7.4.6). Catalysed by nucleoside-diphosphate kinase: 129460150, NME4 (129462326), NME3 (129462860), NME1 (129470059), NME2 (129470060), NME6 (129482604), NME7 (134734518).
  5-Fluorodeoxyuridine triphosphate => 5-Fluorodeoxyuridine monophosphate. 5-Fluorodeoxyuridine triphosphate + H2O <=> 5-Fluorodeoxyuridine monophosphate + Diphosphate (R11896, EC 3.6.1.23). Catalysed by dUTP diphosphatase: DUT (129482737).
  5-Fluorodeoxyuridine monophosphate => 5-Fluorodeoxyuridine diphosphate. ATP + 5-Fluorodeoxyuridine monophosphate <=> ADP + 5-Fluorodeoxyuridine diphosphate (R11892, EC 2.7.4.14). Catalysed by UMP-CMP kinase: 129457755, CMPK1.
  5-Fluorouridine diphosphate => 5-Fluorouridine triphosphate. ATP + 5-Fluorouridine diphosphate <=> ADP + 5-Fluorouridine triphosphate (R11894, EC 2.7.4.6). Catalysed by nucleoside-diphosphate kinase: 129460150, NME4, NME3, NME1, NME2, NME6, NME7.
  Fluorouracil (JP19/USP/INN) <=> Floxuridine (USP/INN). 5-FU + 2-Deoxy-D-ribose 1-phosphate <=> 5-Fluorodeoxyuridine + Orthophosphate (R08230, EC 2.4.2.4). Catalysed by thymidine phosphorylase: TYMP.
  Floxuridine (USP/INN) => 5-Fluorodeoxyuridine monophosphate. 5-Fluorodeoxyuridine + ATP <=> 5-Fluorodeoxyuridine monophosphate + ADP (R08233, EC 2.7.1.21). Catalysed by thymidine kinase: TK1 (129461601), TK2 (129493334).
  Fluorouracil (JP19/USP/INN) => 5-Fluorouridine monophosphate. 5-FU + 5-Phospho-alpha-D-ribose 1-diphosphate <=> 5-Fluorouridine monophosphate + Diphosphate (R08231, EC 2.4.2.10). Catalysed by uridine monophosphate synthetase: UMPS (129471269).
  Mercaptopurine (INN) => 6-Thiourate. 6-Mercaptopurine + 2 H2O + 2 Oxygen <=> 6-Thiourate + 2 Hydrogen peroxide (R08235, EC 1.17.3.2). Catalysed by xanthine dehydrogenase/oxidase: XDH (129467547).
  Mercaptopurine (INN) => 6-Methylmercaptopurine. 6-Mercaptopurine + S-Adenosyl-L-methionine <=> 6-Methylmercaptopurine + S-Adenosyl-L-homocysteine (R08236, EC 2.1.1.67). Catalysed by thiopurine S-methyltransferase: TPMT (129472848).
  6-Methylmercaptopurine => 6-Methylthiopurine 5'-monophosphate ribonucleotide. 6-Methylmercaptopurine + 5-Phospho-alpha-D-ribose 1-diphosphate <=> 6-Methylthiopurine 5'-monophosphate ribonucleotide + Diphosphate (R08238, EC 2.4.2.8). Catalysed by hypoxanthine phosphoribosyltransferase: HPRT1 (129475534).
  Mercaptopurine (INN) => 6-Thioinosine-5'-monophosphate. 6-Mercaptopurine + 5-Phospho-alpha-D-ribose 1-diphosphate <=> 6-Thioinosine-5'-monophosphate + Diphosphate (R08237, EC 2.4.2.8). Catalysed by hypoxanthine phosphoribosyltransferase: HPRT1.
  6-Thioinosine-5'-monophosphate => 6-Methylthiopurine 5'-monophosphate ribonucleotide. 6-Thioinosine-5'-monophosphate + S-Adenosyl-L-methionine <=> 6-Methylthiopurine 5'-monophosphate ribonucleotide + S-Adenosyl-L-homocysteine (R08239, EC 2.1.1.67). Catalysed by thiopurine S-methyltransferase: TPMT.
  6-Thioinosine-5'-monophosphate => 6-Thioxanthine 5'-monophosphate. 6-Thioinosine-5'-monophosphate + NAD+ + H2O <=> 6-Thioxanthine 5'-monophosphate + NADH + H+ (R08240, EC 1.1.1.205). Catalysed by IMP dehydrogenase: 129475642, IMPDH2 (129482375), IMPDH1 (129484970), 129486796.
  6-Thioxanthine 5'-monophosphate => 6-Thioguanosine monophosphate. 6-Thioxanthine 5'-monophosphate + ATP + L-Glutamine + H2O <=> 6-Thioguanosine monophosphate + AMP + Diphosphate + L-Glutamate (R08244, EC 6.3.5.2). Catalysed by GMP synthase (glutamine-hydrolysing): GMPS (134732901).
  6-Thioguanosine monophosphate => 6-Methylthioguanosine monophosphate. 6-Thioguanosine monophosphate + S-Adenosyl-L-methionine <=> 6-Methylthioguanosine monophosphate + S-Adenosyl-L-homocysteine (R08246, EC 2.1.1.67). Catalysed by thiopurine S-methyltransferase: TPMT.
  6-Mercaptopurine ribonucleoside triphosphate => 6-Thioinosine-5'-monophosphate. 6-Mercaptopurine ribonucleoside triphosphate + H2O <=> 6-Thioinosine-5'-monophosphate + Diphosphate (R08243, EC 3.6.1.66). Catalysed by XTP/dITP diphosphohydrolase: ITPA (129474082).
  Tioguanine (INN) => 6-Thioguanosine monophosphate. Thioguanine + 5-Phospho-alpha-D-ribose 1-diphosphate <=> 6-Thioguanosine monophosphate + Diphosphate (R08245, EC 2.4.2.8). Catalysed by hypoxanthine phosphoribosyltransferase: HPRT1.
  Isoniazid (JP19/USP/INN) => N-Acetylisoniazid. Acetyl-CoA + Isoniazid <=> CoA + N-Acetylisoniazid (R08248, EC 2.3.1.5). Catalysed by arylamine N-acetyltransferase: NAT1 (129486608), NAT2 (129491107).
  N-Acetylisoniazid => Isonicotinic acid + Acetylhydrazine. N-Acetylisoniazid + H2O <=> Acetylhydrazine + Isonicotinic acid (R08249, EC 3.1.1.1). Catalysed by carboxylesterase 1: CES1, 129493279.
  Acetylhydrazine => N,N'-Diacetylhydrazine. Acetyl-CoA + Acetylhydrazine <=> CoA + N,N'-Diacetylhydrazine (R08250, EC 2.3.1.5). Catalysed by arylamine N-acetyltransferase: NAT1, NAT2.
  Hydrazine => Acetylhydrazine. Acetyl-CoA + Hydrazine <=> CoA + Acetylhydrazine (R11902, EC 2.3.1.5). Catalysed by arylamine N-acetyltransferase: NAT1, NAT2.
  Acetylhydrazine => Hepatotoxins. Acetylhydrazine + NADPH + H+ + Oxygen <=> Hepatotoxins + NADP+ + H2O (R11904, EC 1.14.14.-). Catalysed by cytochrome P450 family 2 subfamily E1: CYP2E1 (129463845).
  Hepatotoxins => R-S-Glutathione. Hepatotoxins + Glutathione <=> R-S-Glutathione (R11905, EC 2.5.1.18). Catalysed by glutathione S-transferase P: GSTP1 (129478604).
  Isoniazid (JP19/USP/INN) => Hydrazine + Isonicotinic acid. Isoniazid + H2O <=> Isonicotinic acid + Hydrazine (R08251, EC 3.1.1.1). Catalysed by carboxylesterase 1: CES1, 129493279.
  Irinotecan (INN) => SN-38. Irinotecan + H2O <=> SN-38 + 1,4'-Bipiperidine-1'-carboxylic acid (R08255, EC 3.1.1.1). Catalysed by carboxylesterase 1: CES1, 129493279; carboxylesterase 2: 129492859, CES2.
  SN-38 => SN38 glucuronide. SN-38 + UDP-glucuronate <=> SN38 glucuronide + UDP (R08259, EC 2.4.1.17). Catalysed by glucuronosyltransferase: 129485660, UGT1A6 (129488607), 129488610, 129488831, 129491740, 129491742, 129491743, 129491744, 129492285, 129492287, 129492288, 129492290, 134731275.
  SN38 glucuronide => SN-38. SN38 glucuronide + H2O <=> SN-38 + D-Glucuronate (R08260, EC 3.2.1.31). Catalysed by beta-glucuronidase: 129467508, GUSB (129489815), 129489816, 129490714.
  Irinotecan <=> APC (R08256, EC 1.14.14.-). Catalysed by cytochrome P450 family 3 subfamily A4: 129489604.
  Irinotecan => NPC. Irinotecan + 2 [Reduced NADPH---hemoprotein reductase] + 2 Oxygen <=> NPC + Glutaral + 2 [Oxidized NADPH---hemoprotein reductase] + 2 H2O (R08257, EC 1.14.14.-). Catalysed by cytochrome P450 family 3 subfamily A4: 129489604.
  NPC => SN-38. NPC + H2O <=> SN-38 + 4-Amino-1-piperidinecarboxylic acid (R08258, EC 3.1.1.1). Catalysed by carboxylesterase 1: CES1, 129493279; carboxylesterase 2: 129492859, CES2.
  Isoniazid (JP19/USP/INN) => Isonicotinoyl radical. Isoniazid + Hydrogen peroxide <=> Isonicotinoyl radical + Diimine + 2 H2O (R11906, EC 1.11.2.2). Catalysed by myeloperoxidase: MPO (129469851).
